Phospholipid metabolism in Methylobacterium soli

Class: Lipid metabolism. Proteins placed by automatic annotation (unreviewed entries).

Member: acyl phosphate:glycerol-3-phosphate acyltransferase (EC 2.3.1.275). Genes: plsY (F6X53_06960, A0A6L3T584)
  an acyl phosphate + sn-glycerol 3-phosphate = a 1-acyl-sn-glycero-3-phosphate + phosphate [RHEA:34075]
Member: phosphate acyltransferase (EC 2.3.1.274). Genes: plsX (F6X53_02460, A0A6L3T4H5)
  a fatty acyl-[ACP] + phosphate = an acyl phosphate + holo-[ACP] [RHEA:42292]
